One subsystem of AGORA2 Bacteroides timonensis AP1, a genome-scale metabolic model of Bacteroides timonensis AP1, version 2.01: 12 reactions and 8 genes.

reaction | equation | compartment | EC | gene rule | PMID
Erythrose 4-phosphate dehydrogenase | D-Erythrose 4-phosphate + Water + Nicotinamide adenine dinucleotide <=> 4-Phospho-D-erythronate + 2 proton + Nicotinamide adenine dinucleotide - reduced | cytosol | 1.2.1.72 | g.207957.CDS.60 | -
Erythronate 4-phosphate (4per) dehydrogenase | 4-Phospho-D-erythronate + Nicotinamide adenine dinucleotide <=> proton + Nicotinamide adenine dinucleotide - reduced + 2-Oxo-3-hydroxy-4-phosphobutanoate | cytosol | 1.1.1.290 | g.207957.CDS.2699 | -
O-Phospho-4-hydroxy-L-threonine:2-oxoglutarate aminotransferase | L-glutamate + 2-Oxo-3-hydroxy-4-phosphobutanoate <=> 2-Oxoglutarate + O-Phospho-4-hydroxy-L-threonine | cytosol | 2.6.1.52 | g.207957.CDS.2425 | -
4-Hydroxy-L-threonine synthase | Water + O-Phospho-4-hydroxy-L-threonine => 4-Hydroxy-L-threonine + hydrogenphosphate | cytosol | 4.2.3.1 | g.207957.CDS.2472 | -
NAD-dependent threonine 4-phosphate dehydrogenase | Nicotinamide adenine dinucleotide + O-Phospho-4-hydroxy-L-threonine <=> 2-Amino-3-oxo-4-phosphonooxybutyrate + proton + Nicotinamide adenine dinucleotide - reduced | cytosol | 1.1.1.262 | g.207957.CDS.1401 or g.207957.CDS.1401 | -
4-hydroxythreonine-4-phosphate dehydrogenase | 2-Amino-3-oxo-4-phosphonooxybutyrate + proton => 3-Amino-2-oxopropyl phosphate + Carbon dioxide | cytosol | 1.1.1.262 | g.207957.CDS.1401 | -
pyridoxine 5-phosphate synthase | 3-Amino-2-oxopropyl phosphate + 1-deoxy-D-xylulose 5-phosphate => 2 Water + proton + Pyridoxine 5-phosphate + hydrogenphosphate | cytosol | 2.6.99.2 | g.207957.CDS.2500 | -
Pyridoxine 5-Phosphate Oxidase | O2 + Pyridoxine 5-phosphate => Hydrogen peroxide + Pyridoxal 5-phosphate | cytosol | 1.4.3.5 | g.207957.CDS.3493 | -
Pyridoxamine Kinase | ATP + Pyridoxamine => ADP + proton + Pyridoxamine 5-phosphate | cytosol | 2.7.1.35 | g.207957.CDS.5352 | -
Pyridoxamine 5-Phosphate Oxidase | Water + O2 + Pyridoxamine 5-phosphate => Hydrogen peroxide + Ammonium + Pyridoxal 5-phosphate | cytosol | 1.4.3.5 | g.207957.CDS.3493 | -
Pyridoxal Kinase | ATP + Pyridoxal => ADP + proton + Pyridoxal 5-phosphate | cytosol | 2.7.1.35 | g.207957.CDS.5352 | -
Pyridoxine Kinase | ATP + Pyridoxine => ADP + proton + Pyridoxine 5-phosphate | cytosol | 2.7.1.35 | g.207957.CDS.5352 | -

Subsystem: Vitamin B6 metabolism